A KEGG organism pathway
Organism: Vibrio cidicii (Prokaryotes > Bacteria > other Gammaproteobacteria > Vibrio)
Genes are placed on KEGG's reference pathway by orthology. The organism may not use every step.
Only part of this genome's gene assignments is listed here.

Reaction sequence 1 (genes listed for only part of it)
Step 1: L-Glutamine => Carbamoyl phosphate. 2 ATP + L-Glutamine + HCO3- + H2O <=> 2 ADP + Orthophosphate + L-Glutamate + Carbamoyl phosphate (R00575, EC 6.3.5.5). Catalysed by carbamoyl-phosphate synthase large subunit: carB (ACSEYT_12225); carbamoyl-phosphate synthase small subunit: carA (ACSEYT_12230).
Step 2: Carbamoyl phosphate => N-Carbamoyl-L-aspartate. Carbamoyl phosphate + L-Aspartate <=> Orthophosphate + N-Carbamoyl-L-aspartate (R01397, EC 2.1.3.2). Catalysed by aspartate carbamoyltransferase catalytic subunit: pyrB (ACSEYT_01760); aspartate carbamoyltransferase regulatory subunit: pyrI (ACSEYT_01755).
Step 3: N-Carbamoyl-L-aspartate <=> (S)-Dihydroorotate. (S)-Dihydroorotate + H2O <=> N-Carbamoyl-L-aspartate (R01993, EC 3.5.2.3). Catalysed by dihydroorotase: pyrC (ACSEYT_19970).
Step 4: (S)-Dihydroorotate <=> Orotate. Reaction R01867 or R01868 or R01869.
Step 5: Orotate + 5-Phospho-alpha-D-ribose 1-diphosphate <=> Orotidine 5'-phosphate. Orotidine 5'-phosphate + Diphosphate <=> Orotate + 5-Phospho-alpha-D-ribose 1-diphosphate (R01870, EC 2.4.2.10). Catalysed by orotate phosphoribosyltransferase: pyrE (ACSEYT_00770).
Step 6: Orotidine 5'-phosphate => UMP. Orotidine 5'-phosphate <=> UMP + CO2 (R00965, EC 4.1.1.23). Catalysed by orotidine-5'-phosphate decarboxylase: pyrF (ACSEYT_05055).

Reaction sequence 2
Step 1: ADP => dADP. dADP + Thioredoxin disulfide + H2O <=> Thioredoxin + ADP (R02017, EC 1.17.4.1). Catalysed by ribonucleoside-diphosphate reductase alpha chain: nrdA (ACSEYT_08800).
Step 2: dADP => dATP. ATP + dADP <=> ADP + dATP (R01137, EC 2.7.4.6). Catalysed by nucleoside-diphosphate kinase: ndk (ACSEYT_11575).
Step 3: New starting compound: GDP => dGDP. dGDP + Thioredoxin disulfide + H2O <=> GDP + Thioredoxin (R02019, EC 1.17.4.1). Catalysed by ribonucleoside-diphosphate reductase alpha chain: nrdA.
Step 4: dGDP => dGTP. ATP + dGDP <=> ADP + dGTP (R01857, EC 2.7.4.6). Catalysed by nucleoside-diphosphate kinase: ndk.
Step 5: New starting compound: CDP => dCDP. dCDP + Thioredoxin disulfide + H2O <=> Thioredoxin + CDP (R02024, EC 1.17.4.1). Catalysed by ribonucleoside-diphosphate reductase alpha chain: nrdA.
Step 6: dCDP <=> dCTP. ATP + dCDP <=> ADP + dCTP (R02326, EC 2.7.4.6). Catalysed by nucleoside-diphosphate kinase: ndk.
Step 7: New starting compound: UDP => dUDP. dUDP + Thioredoxin disulfide + H2O <=> Thioredoxin + UDP (R02018, EC 1.17.4.1). Catalysed by ribonucleoside-diphosphate reductase alpha chain: nrdA.
Step 8: dUDP <=> dUTP. ATP + dUDP <=> ADP + dUTP (R02331, EC 2.7.4.6). Catalysed by nucleoside-diphosphate kinase: ndk.

Reaction sequence 3 (genes listed for only part of it)
Step 1: UMP <=> UDP. ATP + UMP <=> ADP + UDP (R00158, EC 2.7.4.22). Catalysed by uridylate kinase: pyrH (ACSEYT_03655).
Step 2: UDP <=> UTP. ATP + UDP <=> ADP + UTP (R00156, EC 2.7.4.6). Catalysed by nucleoside-diphosphate kinase: ndk.
Step 3: UTP => CTP. Reaction R00571 or R00573.
Step 4: CTP <=> CDP. ATP + CDP <=> ADP + CTP (R00570, EC 2.7.4.6). Catalysed by nucleoside-diphosphate kinase: ndk.

Further reactions
* dTMP => dTDP. ATP + dTMP <=> ADP + dTDP (R02094, EC 2.7.4.9). Catalysed by dTMP kinase: tmk (ACSEYT_04945).
* dTDP <=> dTTP. ATP + dTDP <=> ADP + dTTP (R02093, EC 2.7.4.6). Catalysed by nucleoside-diphosphate kinase: ndk.
* Uracil => UMP. UMP + Diphosphate <=> Uracil + 5-Phospho-alpha-D-ribose 1-diphosphate (R00966, EC 2.4.2.9). Catalysed by uracil phosphoribosyltransferase: upp (ACSEYT_03810).
* UMP => Uridine. UMP + H2O <=> Uridine + Orthophosphate (R00963, EC 3.1.3.5, 3.1.3.-). Catalysed by 5'/3'-nucleotidase: surE (ACSEYT_02410); pyrimidine 5'-nucleotidase: yjjG (ACSEYT_19350).
* Uridine => UMP. ATP + Uridine <=> ADP + UMP (R00964, EC 2.7.1.48). Catalysed by uridine kinase: udk (ACSEYT_04855).
* Uridine => UMP. UTP + Uridine <=> UDP + UMP (R00967). Catalysed by uridine kinase: udk.
* Uridine => UMP. GTP + Uridine <=> GDP + UMP (R00968, EC 2.7.1.48). Catalysed by uridine kinase: udk.
* Uridine => UMP. ITP + Uridine <=> IDP + UMP (R00970). Catalysed by uridine kinase: udk.
* Uridine => UMP. dGTP + Uridine <=> dGDP + UMP (R01880). Catalysed by uridine kinase: udk.
* Uridine => UMP. dTTP + Uridine <=> dTDP + UMP (R02097). Catalysed by uridine kinase: udk.
* Uridine => UMP. dCTP + Uridine <=> dCDP + UMP (R02327). Catalysed by uridine kinase: udk.
* Uridine => UMP. dUTP + Uridine <=> dUDP + UMP (R02332). Catalysed by uridine kinase: udk.
* dUMP => dUDP. ATP + dUMP <=> ADP + dUDP (R02098, EC 2.7.4.9). Catalysed by dTMP kinase: tmk.
* dUMP => Deoxyuridine. dUMP + H2O <=> Deoxyuridine + Orthophosphate (R02102, EC 3.1.3.5, 3.1.3.89, 3.1.3.-). Catalysed by 5'/3'-nucleotidase: surE; 5'-deoxynucleotidase: yfbR (ACSEYT_10085); pyrimidine 5'-nucleotidase: yjjG.
* Deoxyuridine <=> Uracil. Deoxyuridine + Orthophosphate <=> Uracil + 2-Deoxy-D-ribose 1-phosphate (R02484, EC 2.4.2.4). Catalysed by thymidine phosphorylase: deoA (ACSEYT_03235).
* dTMP => Thymidine. dTMP + H2O <=> Thymidine + Orthophosphate (R01569, EC 3.1.3.5, 3.1.3.89, 3.1.3.-). Catalysed by 5'/3'-nucleotidase: surE; 5'-deoxynucleotidase: yfbR; pyrimidine 5'-nucleotidase: yjjG.
* Thymidine <=> Thymine + 2-Deoxy-D-ribose 1-phosphate. Thymidine + Orthophosphate <=> Thymine + 2-Deoxy-D-ribose 1-phosphate (R01570, EC 2.4.2.4). Catalysed by thymidine phosphorylase: deoA.
* dTTP => dTMP. dTTP + H2O <=> dTMP + Diphosphate (R11323, EC 3.6.1.9). Catalysed by nucleoside triphosphate diphosphatase: mazG (ACSEYT_02375).
* UTP => UMP. UTP + H2O <=> UMP + Diphosphate (R00662, EC 3.6.1.9). Catalysed by nucleoside triphosphate diphosphatase: mazG.
* UTP => dUTP. UTP + Formate <=> dUTP + CO2 + H2O (R11635, EC 1.1.98.6). Catalysed by ribonucleoside-triphosphate reductase (formate): nrdD (ACSEYT_15230).
* CTP => CMP. CTP + H2O <=> CMP + Diphosphate (R00515, EC 3.6.1.9). Catalysed by nucleoside triphosphate diphosphatase: mazG.
* Cytidine => CMP. ATP + Cytidine <=> ADP + CMP (R00513, EC 2.7.1.48). Catalysed by uridine kinase: udk.
* CMP => Cytidine. CMP + H2O <=> Cytidine + Orthophosphate (R00511, EC 3.1.3.5, 3.1.3.-). Catalysed by 5'/3'-nucleotidase: surE; pyrimidine 5'-nucleotidase: yjjG.
* Cytidine => CMP. UTP + Cytidine <=> UDP + CMP (R00516). Catalysed by uridine kinase: udk.
* CMP <=> CDP. ATP + CMP <=> ADP + CDP (R00512, EC 2.7.4.25). Catalysed by CMP/dCMP kinase: cmk (ACSEYT_05030).
* dCMP => Deoxycytidine. dCMP + H2O <=> Deoxycytidine + Orthophosphate (R01664, EC 3.1.3.5, 3.1.3.89, 3.1.3.-). Catalysed by 5'/3'-nucleotidase: surE; 5'-deoxynucleotidase: yfbR; pyrimidine 5'-nucleotidase: yjjG.
* dCMP <=> dCDP. ATP + dCMP <=> ADP + dCDP (R01665, EC 2.7.4.25). Catalysed by CMP/dCMP kinase: cmk.
* 2'-Deoxy-5-hydroxymethylcytidine-5'-diphosphate => 2'-Deoxy-5-hydroxymethylcytidine-5'-triphosphate. 2'-Deoxy-5-hydroxymethylcytidine-5'-diphosphate + ATP <=> 2'-Deoxy-5-hydroxymethylcytidine-5'-triphosphate + ADP (R00139, EC 2.7.4.6). Catalysed by nucleoside-diphosphate kinase: ndk.
* Deoxycytidine => Deoxyuridine. Deoxycytidine + H2O <=> Deoxyuridine + Ammonia (R02485, EC 3.5.4.5). Catalysed by cytidine deaminase: cdd (ACSEYT_08170).
* Cytidine => CMP. GTP + Cytidine <=> GDP + CMP (R00517, EC 2.7.1.48). Catalysed by uridine kinase: udk.
* Cytidine => CMP. dATP + Cytidine <=> dADP + CMP (R01548). Catalysed by uridine kinase: udk.
* Cytidine => Uridine. Cytidine + H2O <=> Uridine + Ammonia (R01878, EC 3.5.4.5). Catalysed by cytidine deaminase: cdd.
* Cytidine => CMP. dGTP + Cytidine <=> dGDP + CMP (R02091). Catalysed by uridine kinase: udk.
* Cytidine => CMP. dCTP + Cytidine <=> dCDP + CMP (R02371). Catalysed by uridine kinase: udk.
* Cytidine => CMP. dUTP + Cytidine <=> dUDP + CMP (R02372). Catalysed by uridine kinase: udk.
* CTP => dCTP. CTP + Formate <=> dCTP + CO2 + H2O (R11636, EC 1.1.98.6). Catalysed by ribonucleoside-triphosphate reductase (formate): nrdD.
* 2',3'-Cyclic UMP => 3'-UMP. 2',3'-Cyclic UMP + H2O <=> 3'-UMP (R03538, EC 3.1.4.16). Catalysed by 2',3'-cyclic-nucleotide 2'-phosphodiesterase / 3'-nucleotidase: cpdB (ACSEYT_13065).
* 3'-UMP => Uridine. 3'-UMP + H2O <=> Uridine + Orthophosphate (R01877, EC 3.1.3.6). Catalysed by 2',3'-cyclic-nucleotide 2'-phosphodiesterase / 3'-nucleotidase: cpdB; 5'/3'-nucleotidase: surE.
* 2',3'-Cyclic CMP => 3'-CMP. 2',3'-Cyclic CMP + H2O <=> 3'-CMP (R03929, EC 3.1.4.16). Catalysed by 2',3'-cyclic-nucleotide 2'-phosphodiesterase / 3'-nucleotidase: cpdB.
* 3'-CMP => Cytidine. 3'-CMP + H2O <=> Cytidine + Orthophosphate (R02370, EC 3.1.3.6). Catalysed by 2',3'-cyclic-nucleotide 2'-phosphodiesterase / 3'-nucleotidase: cpdB; 5'/3'-nucleotidase: surE.

The pathway described above: Pyrimidine metabolism - Vibrio cidicii
KEGG pathway vcid00240
Class: Metabolism > Nucleotide metabolism
